Gut microbiome atlas model msp_1819: D-Alanine metabolism
Organism: unclassified Lachnospiraceae (metagenomic species pangenome msp_1819)
4 reactions.
The model file names no subsystems; reactions are grouped by the subsystem or pathway that their identifiers have in BiGG, VMH, KEGG or MetaCyc, so a group may be only a fragment of its pathway.

reaction | equation | compartment | EC | gene rule | PMID
L-Alanine racemase | L-Alanine ⇌ D-Alanine | cytosol | 5.1.1.1 | - | -
D-Alanine:2-oxoglutarate aminotransferase | 2-Oxoglutarate + D-Alanine ⇌ Pyruvate + D-Glutamate | cytosol | 2.6.1.21 | - | -
D-AlanineD-Alanine ligase (ADP-forming) | ATP + 2 D-Alanine → ADP + Phosphate + H+ + Ala-Ala | cytosol | 6.3.2.4 | - | -
D-Alanine:poly(ribitol phosphate) ligase (AMP-forming) | ATP + D-Alanine + (Ribitol phosphate)n ⇌ PPi + AMP + O-D-Alanyl-poly(ribitol phosphate) | cytosol | 6.1.1.13 | - | -